# Phytohormone action > ethylene > biosynthesis

Organism: Miscanthus sinensis
Source: MapMan bin assignment (PLAZA 5.0)

Phytohormone action > ethylene > biosynthesis > 1-aminocyclopropane-1-carboxylate (ACC) synthase (7):
- Misin02G080700
- Misin05G035800
- Misin06G028500
- Misin11G189300
- Misin12G196200
- Misin16G084500
- MisinT547000

Phytohormone action > ethylene > biosynthesis > 1-aminocyclopropane-1-carboxylate (ACC) oxidase (17):
- Misin18G175200
- Misin08G295000
- Misin16G033200
- MisinT577500
- MisinT323200
- Misin17G048000
- Misin07G506600
- Misin06G171700
- Misin16G033100
- Misin16G220800
- Misin17G047900
- Misin05G177800
- Misin19G169200
- MisinT414000
- Misin10G054400
- Misin04G205100
- MisinT061900

Phytohormone action > ethylene > biosynthesis > regulatory substrate adaptor of CUL3-BTB E3 ubiquitin ligase (ETO) (6):
- Misin01G384400
- Misin02G379100
- Misin03G043200
- Misin04G051600
- Misin10G144000
- MisinT136300

Identifier: 11.5.1
Parent bin: Phytohormone action > ethylene
Child terms with annotated genes: Phytohormone action > ethylene > biosynthesis > 1-aminocyclopropane-1-carboxylate (ACC) synthase (7); Phytohormone action > ethylene > biosynthesis > 1-aminocyclopropane-1-carboxylate (ACC) oxidase (17); Phytohormone action > ethylene > biosynthesis > regulatory substrate adaptor of CUL3-BTB E3 ubiquitin ligase (ETO) (6)
